Organism: Brassica rapa
Source: MapMan bin assignment (PLAZA 5.0)

Genes assigned to this bin (8):
BraA01t00133Z, BraA02t09189Z, BraA03t15589Z, BraA06t25014Z, BraA06t25940Z, BraA06t26224Z, BraA08t35537Z, BraA10t42712Z

MapMan bin: Protein homeostasis > ubiquitin-proteasome system > ubiquitin-fold protein conjugation > Cullin-based ubiquitylation complexes > CUL3-BTB E3 ubiquitin ligase complexes > BTB/POZ substrate adaptor activities > substate adaptor (BT)
Identifier: 19.2.2.8.2.2.4
Parent bin: Protein homeostasis > ubiquitin-proteasome system > ubiquitin-fold protein conjugation > Cullin-based ubiquitylation complexes > CUL3-BTB E3 ubiquitin ligase complexes > BTB/POZ substrate adaptor activities
